# Predicted complex AOC3-MANEA-MANEAL
Organism: Homo sapiens
Complex Portal accession: CPX-19647

Components:
- AOC3 (Amine oxidase [copper-containing] 3, UniProt Q16853)
- MANEA (Glycoprotein endo-alpha-1,2-mannosidase, UniProt Q5SRI9)
- MANEAL (Glycoprotein endo-alpha-1,2-mannosidase-like protein, UniProt Q5VSG8)

hu.MAP: huMAP3_05908.1
Evidence: machine learning method evidence used in automatic assertion (ECO:0008004)